Phosphatidylglycerol biosynthesis in Candidatus Kurthia intestinigallinarum

Class: Phospholipid metabolism. Proteins placed by automatic annotation (unreviewed entries).

Sub-pathway: phosphatidylglycerol from CDP-diacylglycerol
Step 1 of 2: CDP-diacylglycerol--glycerol-3-phosphate 1-phosphatidyltransferase (EC 2.7.8.5). Genes: QI30_10105 (A0A433RT19)
  a CDP-1,2-diacyl-sn-glycerol + sn-glycerol 3-phosphate = a 1,2-diacyl-sn-glycero-3-phospho-(1'-sn-glycero-3'-phosphate) + CMP + H(+) [RHEA:12593]
